Organism: Aspergillus oryzae RIB40. Proteins placed by automatic annotation (unreviewed entries).

Member: ribonucleoside-diphosphate reductase (EC 1.17.4.1). Genes: AO090023000916 (Q2UGA4)
  a 2'-deoxyribonucleoside 5'-diphosphate + [thioredoxin]-disulfide + H2O = a ribonucleoside 5'-diphosphate + [thioredoxin]-dithiol [RHEA:23252]

Pathway: DNA replication (genetic information processing) in Aspergillus oryzae RIB40.
